A KEGG organism pathway
Organism: Panthera tigris altaica (Amur tiger) (Eukaryotes > Animals > Mammals > Carnivora)
The steps and any description are KEGG's general ones. This genome's genes are matched to them by orthology.

Interactions and regulation (reference wiring, genes placed by orthology)
Key: -> activation, -| inhibition, => induced expression, =| repressed expression, --- binding, -+- dissociation, ..> indirect effect, -/- lost interaction, ... state change.
ADIPOQ ..> SLC2A4
TNF ..> IKBKB; MAPK8/MAPK10/MAPK9; MTOR
MTOR -| IRS1/IRS4/102952104 [IRS3] (phosphorylation)
IRS1/IRS4/102952104 [IRS3] -> PIK3CD group (PIK3CD, PIK3CA, PIK3CB, PIK3R3, PIK3R1, PIK3R2)
PIK3CD group ..> SLC2A4; MTOR; 102960685 [PRKCZ]/102960973 [PRKCZ]
102960685 [PRKCZ]/102960973 [PRKCZ] -| IRS1/IRS4/102952104 [IRS3] (phosphorylation)
MAPK8/MAPK10/MAPK9 -| IRS1/IRS4/102952104 [IRS3] (phosphorylation)
MAPK8/MAPK10/MAPK9 is linked to Fatty acid (relation type not given)
IKBKB -| IRS1/IRS4/102952104 [IRS3] (phosphorylation)
IKBKB is linked to Fatty acid (relation type not given)
SOCS2/SOCS4 -| IRS1/IRS4/102952104 [IRS3]; INSR
INSR -> IRS1; IRS1/IRS4/102952104 [IRS3]
INSR ..> MAPK3/MAPK1
IRS1 -> PIK3CD group
MAPK3/MAPK1 ..> IRS1/IRS4/102952104 [IRS3]
PRKCE/PRKCD -| IRS1/IRS4/102952104 [IRS3] (phosphorylation)
PRKCE/PRKCD is linked to D-Glucose (relation type not given)
ABCC8 is linked to ATP (relation type not given)
ABCC8 ..> CACNA1A group (CACNA1A, CACNA1B, CACNA1C, CACNA1D, CACNA1E, CACNA1G)
KCNJ11 is linked to ATP and Potassium cation (relation type not given)
KCNJ11 ..> CACNA1A group
SLC2A2 is linked to D-Glucose (relation type not given)
HK3 group (HK3, HK1, HKDC1, HK2, GCK) is linked to D-Glucose (relation type not given)
HK3 group ..> PKM/PKLR
PKM/PKLR is linked to Pyruvate (relation type not given)

Genes
HK3 (102952730): hexokinase 3 [K00844; EC 2.7.1.1]
HK1 (102955671): hexokinase 1 [K00844; EC 2.7.1.1]
HKDC1 (102956632): hexokinase domain containing 1 [K00844; EC 2.7.1.1]
HK2 (102962533): hexokinase 2 [K00844; EC 2.7.1.1]
PKM (102958186): pyruvate kinase, muscle [K00873; EC 2.7.1.40]
PIK3CD (102953082): phosphatidylinositol-4,5-bisphosphate 3-kinase catalytic subunit delta [K00922; EC 2.7.1.153]
PIK3CA (102965070): phosphatidylinositol-4,5-bisphosphate 3-kinase catalytic subunit alpha [K00922; EC 2.7.1.153]
PIK3CB (102972487): phosphatidylinositol-4,5-bisphosphate 3-kinase catalytic subunit beta [K00922; EC 2.7.1.153]
PIK3R3 (102949853): phosphoinositide-3-kinase regulatory subunit 3 [K02649]
PIK3R1 (102952993): phosphoinositide-3-kinase regulatory subunit 1 [K02649]
PIK3R2 (102967709): phosphoinositide-3-kinase regulatory subunit 2 [K02649]
TNF (102958919): tumor necrosis factor [K03156]
CACNA1A (102962991): calcium voltage-gated channel subunit alpha1 A [K04344]
MAPK3 (102960964): mitogen-activated protein kinase 3 [K04371; EC 2.7.11.24]
MAPK1 (102964841): mitogen-activated protein kinase 1 [K04371; EC 2.7.11.24]
MAPK8 (102950880): mitogen-activated protein kinase 8 [K04440; EC 2.7.11.24]
MAPK10 (102959159): mitogen-activated protein kinase 10 [K04440; EC 2.7.11.24]
MAPK9 (102963096): mitogen-activated protein kinase 9 [K04440; EC 2.7.11.24]
INSR (102967156): insulin receptor [K04527; EC 2.7.10.1]
SOCS2 (102953997): suppressor of cytokine signaling 2 [K04695]
SOCS4 (102971697): suppressor of cytokine signaling 4 [K04697]
CACNA1B (102954775): calcium voltage-gated channel subunit alpha1 B [K04849]
CACNA1C (102956322): calcium voltage-gated channel subunit alpha1 C [K04850]
CACNA1D (102958456): calcium voltage-gated channel subunit alpha1 D [K04851]
CACNA1E (102961472): voltage-dependent calcium channel R type alpha-1E [K04852]
CACNA1G (102969277): voltage-dependent calcium channel T type alpha-1G [K04854]
KCNJ11 (102971792): potassium inwardly-rectifying channel subfamily J member 11 [K05004]
ABCC8 (102967889): ATP-binding cassette subfamily C (CFTR/MRP) member 8 [K05032]
PRKCD (102959855): protein kinase C delta [K06068; EC 2.7.11.13]
SLC2A4 (102966593): solute carrier family 2 member 4 [K07191]
MTOR (102967196): mechanistic target of rapamycin [K07203; EC 2.7.11.1]
IKBKB (102963734): inhibitor of nuclear factor kappa B kinase subunit beta [K07209; EC 2.7.11.10]
ADIPOQ (102960062): adiponectin, C1Q and collagen domain containing [K07296]
SLC2A2 (102961271): MFS transporter, SP family, solute carrier family 2 (facilitated glucose transporter), member 2 [K07593]
PDX1 (102956133): pancreatic and duodenal homeobox 1 [K07594]
PKLR (102971027): pyruvate kinase, liver and RBC [K12406; EC 2.7.1.40]
GCK (102965436): glucokinase [K12407; EC 2.7.1.2]
IRS1 (102965599): insulin receptor substrate 1 [K16172]
102952104: uncharacterized LOC102952104 [K17445]
IRS4 (102952189): insulin receptor substrate 4 [K17446]
PRKCE (102956451): protein kinase C epsilon [K18050; EC 2.7.11.13]
102960685: protein kinase C zeta type-like [K18952; EC 2.7.11.13]
102960973: protein kinase C zeta type [K18952; EC 2.7.11.13]

This pathway is Type II diabetes mellitus - Panthera tigris altaica (Amur tiger).
KEGG pathway ptg04930
Class: Human Diseases > Endocrine and metabolic disease

Insulin resistance is strongly associated with type II diabetes. "Diabetogenic" factors including FFA, TNFalpha and cellular stress induce insulin resistance through inhibition of IRS1 functions. Serine/threonine phosphorylation, interaction with SOCS, regulation of the expression, modification of the cellular localization, and degradation represent the molecular mechanisms stimulated by them. Various kinases (ERK, JNK, IKKbeta, PKCzeta, PKCtheta and mTOR) are involved in this process. The development of type II diabetes requires impaired beta-cell function. Chronic hyperglycemia has been shown to induce multiple defects in beta-cells. Hyperglycemia has been proposed to lead to large amounts of reactive oxygen species (ROS) in beta-cells, with subsequent damage to cellular components including PDX-1. Loss of PDX-1, a critical regulator of insulin promoter activity, has also been proposed as an important mechanism leading to beta-cell dysfunction. Although there is little doubt as to the importance of genetic factors in type II diabetes, genetic analysis is difficult due to complex interaction among multiple susceptibility genes and between genetic and environmental factors. Genetic studies have therefore given very diverse results. Kir6.2 and IRS are two of the candidate genes. It is known that Kir6.2 and IRS play central roles in insulin secretion and insulin signal transmission, respectively.
